Lipid IV(A) biosynthesis in Neorhizobium alkalisoli

Class: Glycolipid biosynthesis. Proteins placed by automatic annotation (unreviewed entries).

Sub-pathway: lipid IV(A) from (3R)-3-hydroxytetradecanoyl-[acyl-carrier-protein] and UDP-N-acetyl-alpha-D-glucosamine
Step 1 of 6: acyl-[acyl-carrier-protein]--UDP-N-acetylglucosamine O-acyltransferase (EC 2.3.1.129). Genes: lpxA (FHW37_107207, A0A561QHH7)
  a (3R)-hydroxyacyl-[ACP] + UDP-N-acetyl-alpha-D-glucosamine = a UDP-3-O-[(3R)-3-hydroxyacyl]-N-acetyl-alpha-D-glucosamine + holo-[ACP] [RHEA:67812]
Step 2 of 6: UDP-3-O-acyl-N-acetylglucosamine deacetylase (EC 3.5.1.108). Genes: lpxC (FHW37_103232, A0A561QVH1)
  a UDP-3-O-[(3R)-3-hydroxyacyl]-N-acetyl-alpha-D-glucosamine + H2O = a UDP-3-O-[(3R)-3-hydroxyacyl]-alpha-D-glucosamine + acetate [RHEA:67816]
Step 6 of 6: tetraacyldisaccharide 4'-kinase (EC 2.7.1.130). Genes: lpxK (FHW37_102951, A0A561R3V4)
  a lipid A disaccharide + ATP = a lipid IVA + ADP + H(+) [RHEA:67840]
